Glycerol degradation via glycerol kinase pathway in Trinickia dabaoshanensis

Class: Polyol metabolism. Proteins placed by automatic annotation (unreviewed entries).

Sub-pathway: sn-glycerol 3-phosphate from glycerol
Step 1 of 1: glycerol kinase (EC 2.7.1.30). Genes: glpK (C0Z18_08220, A0A2N7VVI3)
  glycerol + ATP = sn-glycerol 3-phosphate + ADP + H(+) [RHEA:21644]
